Naphthalene degradation - Crocosphaera subtropica
KEGG pathway cyt00626
Organism: Crocosphaera subtropica (Prokaryotes > Bacteria > Cyanobacteriota > Crocosphaera)
Projected from a reference pathway through KEGG orthologs, so not all of it need apply to this organism.
Class: Metabolism > Xenobiotics biodegradation and metabolism

Reactions:
* 1-Hydroxymethylnaphthalene => 1-Naphthaldehyde. 1-Hydroxymethylnaphthalene + NAD+ <=> 1-Naphthaldehyde + NADH + H+ (R06917, EC 1.1.1.1). Catalysed by S-(hydroxymethyl)glutathione dehydrogenase / alcohol dehydrogenase: cce_1588; alcohol dehydrogenase, propanol-preferring: cce_0002, cce_4888.
* (2-Naphthyl)methanol => 2-Naphthaldehyde. (2-Naphthyl)methanol + NAD+ <=> 2-Naphthaldehyde + NADH + H+ (R06927, EC 1.1.1.1). Catalysed by S-(hydroxymethyl)glutathione dehydrogenase / alcohol dehydrogenase: cce_1588; alcohol dehydrogenase, propanol-preferring: cce_0002, cce_4888.
